# Stilbenoid, diarylheptanoid and gingerol biosynthesis - Musa acuminata (dessert banana)
KEGG pathway mus00945
Organism: Musa acuminata (dessert banana) (Eukaryotes > Plants > Monocots > Banana family)
The steps and any description are KEGG's general ones. This genome's genes are matched to them by orthology.
Class: Metabolism > Biosynthesis of other secondary metabolites

Stilbenoids are a group of phenolic compounds, biosynthetically interrelated through their common origin from a C6-C2-C6 intermediate, such as resveratol found in grapes. Stilbenoids can also exist as glycosides (e.g., piceid). Combretastatins are potentially useful stilbenoid natural products with known antitumor activity. Diarylheptanoid is a compound group having phenyl rings at 1,7 positions of n-heptane (C6-C7-C6), such as curcumin found in the ginger family. [6]-Gingerol is a major active component of ginger and has diverse pharmacologic effects.

## Reactions
- Cinnamoyl-CoA => p-Coumaroyl-CoA. Cinnamoyl-CoA + [Reduced NADPH---hemoprotein reductase] + Oxygen <=> p-Coumaroyl-CoA + [Oxidized NADPH---hemoprotein reductase] + H2O (R08815, EC 1.14.14.91). Catalysed by trans-cinnamate 4-monooxygenase: 103997903, 103977324, 103987315, 104000967, 103996969, 103992160.
- p-Coumaroyl-CoA => 4-Coumaroylshikimate. p-Coumaroyl-CoA + Shikimate <=> CoA + 4-Coumaroylshikimate (R02416, EC 2.3.1.133). Catalysed by shikimate O-hydroxycinnamoyltransferase: 103987367, 103994369, 103994367, 103994366, 103994364, 103994363, 103991972, 103991973, 103980297, 103980450, 103976339, 108953330, 103983932, 108953190, 103969086.
- 4-Coumaroylshikimate => 5-O-Caffeoylshikimic acid. 4-Coumaroylshikimate + [Reduced NADPH---hemoprotein reductase] + Oxygen <=> 5-O-Caffeoylshikimic acid + [Oxidized NADPH---hemoprotein reductase] + H2O (R06582, EC 1.14.14.96). Catalysed by 5-O-(4-coumaroyl)-D-quinate 3'-monooxygenase: 103995155.
- 5-O-Caffeoylshikimic acid => Caffeoyl-CoA. 5-O-Caffeoylshikimic acid + CoA <=> Caffeoyl-CoA + Shikimate (R07433, EC 2.3.1.133). Catalysed by shikimate O-hydroxycinnamoyltransferase: 103987367, 103994369, 103994367, 103994366, 103994364, 103994363, 103991972, 103991973, 103980297, 103980450, 103976339, 108953330, 103983932, 108953190, 103969086.
- Caffeoyl-CoA => Feruloyl-CoA. S-Adenosyl-L-methionine + Caffeoyl-CoA <=> S-Adenosyl-L-homocysteine + Feruloyl-CoA (R01942, EC 2.1.1.104). Catalysed by caffeoyl-CoA O-methyltransferase: 103989957, 103995203, 103973589, 103973590, 103977467, 103994668, 103998913.
- Feruloyl-CoA => Feruloyl-diketide-CoA. Feruloyl-CoA + Malonyl-CoA <=> Feruloyl-diketide-CoA + CoA + CO2 (R08806, EC 2.3.1.218). Catalysed by phenylpropanoylacetyl-CoA synthase: 103975557.
- Feruloyl-diketide-CoA => Curcumin. Feruloyl-diketide-CoA + Feruloyl-CoA + H2O <=> Curcumin + 2 CoA + CO2 (R08810, EC 2.3.1.217). Catalysed by curcumin synthase: 103976634.
- p-Coumaroyl-CoA => p-Coumaroyl quinic acid. p-Coumaroyl-CoA + Quinate <=> CoA + p-Coumaroyl quinic acid (R07432, EC 2.3.1.133). Catalysed by shikimate O-hydroxycinnamoyltransferase: 103987367, 103994369, 103994367, 103994366, 103994364, 103994363, 103991972, 103991973, 103980297, 103980450, 103976339, 108953330, 103983932, 108953190, 103969086.
- p-Coumaroyl quinic acid => Chlorogenate. p-Coumaroyl quinic acid + [Reduced NADPH---hemoprotein reductase] + Oxygen <=> Chlorogenate + [Oxidized NADPH---hemoprotein reductase] + H2O (R04342, EC 1.14.14.96). Catalysed by 5-O-(4-coumaroyl)-D-quinate 3'-monooxygenase: 103995155.
- Chlorogenate => Caffeoyl-CoA. Caffeoyl-CoA + Quinate <=> CoA + Chlorogenate (R01945, EC 2.3.1.133). Catalysed by shikimate O-hydroxycinnamoyltransferase: 103987367, 103994369, 103994367, 103994366, 103994364, 103994363, 103991972, 103991973, 103980297, 103980450, 103976339, 108953330, 103983932, 108953190, 103969086.
- p-Coumaroyl-CoA => p-Coumaroyl-diketide-CoA. p-Coumaroyl-CoA + Malonyl-CoA <=> p-Coumaroyl-diketide-CoA + CoA + CO2 (R08805, EC 2.3.1.218). Catalysed by phenylpropanoylacetyl-CoA synthase: 103975557.
- p-Coumaroyl-diketide-CoA => Demethoxycurcumin. p-Coumaroyl-diketide-CoA + Feruloyl-CoA + H2O <=> Demethoxycurcumin + 2 CoA + CO2 (R08808, EC 2.3.1.217). Catalysed by curcumin synthase: 103976634.
